Organism: Paraglaciecola hydrolytica. Proteins placed by automatic annotation (unreviewed entries).

Sub-pathway: GDP-alpha-D-mannose from alpha-D-mannose 1-phosphate (GTP route)
Step 1 of 1: mannose-1-phosphate guanylyltransferase (EC 2.7.7.13). Genes: cpsB (AX660_04175, A0A136A5Z1)
  alpha-D-mannose 1-phosphate + GTP + H(+) = GDP-alpha-D-mannose + diphosphate [RHEA:15229]

Pathway: GDP-alpha-D-mannose biosynthesis (nucleotide-sugar biosynthesis) in Paraglaciecola hydrolytica.
